Butanoate metabolism - Elusimicrobium minutum
KEGG pathway emi00650
Organism: Elusimicrobium minutum (Prokaryotes > Bacteria > Elusimicrobiota > Elusimicrobium)
Genes are placed on KEGG's reference pathway by orthology. The organism may not use every step.
Class: Metabolism > Carbohydrate metabolism

Reactions:
Pyruvate => Acetyl-CoA. 2 Reduced ferredoxin + Acetyl-CoA + CO2 + 2 H+ <=> 2 Oxidized ferredoxin + Pyruvate + CoA (R01196, EC 1.2.7.1, 1.2.7.11). Catalysed by 2-oxoglutarate/2-oxoacid ferredoxin oxidoreductase subunit alpha: Emin_1476; 2-oxoglutarate/2-oxoacid ferredoxin oxidoreductase subunit beta: Emin_1477; pyruvate-ferredoxin/flavodoxin oxidoreductase: Emin_0806.
Butanal => Butanoyl-CoA. Butanal + CoA + NAD+ <=> Butanoyl-CoA + NADH + H+ (R01172, EC 1.2.1.10). Catalysed by acetaldehyde dehydrogenase / alcohol dehydrogenase: Emin_0755, Emin_0772.
Butanoyl-CoA <=> Butanoylphosphate. Butanoyl-CoA + Orthophosphate <=> CoA + Butanoylphosphate (R01174, EC 2.3.1.19). Catalysed by phosphate butyryltransferase: Emin_1367.
Butanoic acid <=> Butanoylphosphate. ATP + Butanoic acid <=> ADP + Butanoylphosphate (R01688, EC 2.7.2.7). Catalysed by butyrate kinase: Emin_1366.
